MapMan bin: Protein homeostasis > proteolysis > metallopeptidase activities > aminopeptidase activities > M1-class aminopeptidase activities > aminopeptidase (APM1)
Species: Manihot esculenta
Database: MapMan bin assignment (MapMan store resource 540)
Identifier: 19.4.5.6.4.3
Parent bin: Protein homeostasis > proteolysis > metallopeptidase activities > aminopeptidase activities > M1-class aminopeptidase activities

Genes assigned to this bin (4):
LOC110603445 LOC110611332 LOC110611333 manes.11g022800
